valdecoxib pharmacodynamics pathway
Heterocephalus glaber, Rat Genome Database Pathway Ontology annotations

The pathway of valdecoxib-target interaction and of the biochemical or physiological responses to drug. The drug is a selective cyclooxygenase-2 inhibitor. Currently, the prodrug parecoxib is being used as valdecoxib has been removed from the market because its side effects risks.

Identifier: PW:0001696
Parent terms: is a valdecoxib drug pathway
Evidence codes: ISO sequence orthology

Genes annotated directly: ISO from SMPDB (18):
Alox12, Alox12b, Alox5, Cyp2e1, Cyp2u1, Ephx2, Ggt1, Gpx1, Jmjd7, Lta4h, Ltc4s, Prxl2b, Ptgds, Ptges, Ptgis, Ptgs1, Ptgs2, Tbxas1
